Pathway: Amoebiasis - Saimiri boliviensis boliviensis (Bolivian squirrel monkey)
KEGG pathway sbq05146
Organism: Saimiri boliviensis boliviensis (Bolivian squirrel monkey) (Eukaryotes > Animals > Mammals > Primates)
Genes are placed on KEGG's reference pathway by orthology. The organism may not use every step.
Class: Human Diseases > Infectious disease: parasitic

Interactions and regulation (reference wiring, genes placed by orthology)
- Key: -> activation, -| inhibition, => induced expression, =| repressed expression, --- binding, -+- dissociation, ..> indirect effect, -/- lost interaction, ... state change.
- HSPB1 -| NFKB1/RELA (indirect effect)
- GNAQ group (GNAQ, GNA11, GNA14, GNA15) -> PLCB3 group (PLCB3, PLCB4, PLCB1, PLCB2) (indirect effect)
- PLCB3 group -> PRKCA/PRKCB/PRKCG via Diacylglycerol
- GNAS/GNAL/104652116 [GNAS] -> ADCY1 (indirect effect)
- IL1B -> IL1R1/IL1R2
- IL1R1/IL1R2 -> NFKB1/RELA (indirect effect)
- the complex of CD14 + TLR2/TLR4 -> NFKB1/RELA (indirect effect)
- ITGB2/ITGAM -> PIK3R1 group (PIK3R1, PIK3R2, PIK3R3, PIK3CB, PIK3CA, PIK3CD)
- PIK3R1 group -> Hydrogen peroxide (indirect effect)
- 101028711 [PRDX1] -| Hydrogen peroxide
- SERPINB10 group (SERPINB10, SERPINB3, SERPINB13, SERPINB6, SERPINB9) -| CTSG

Genes
- PIK3CB (101027982): phosphatidylinositol 4,5-bisphosphate 3-kinase catalytic subunit beta isoform isoform X1 [K00922; EC 2.7.1.153]
- PIK3CA (101029768): phosphatidylinositol 4,5-bisphosphate 3-kinase catalytic subunit alpha isoform [K00922; EC 2.7.1.153]
- PIK3CD (101052779): phosphatidylinositol 4,5-bisphosphate 3-kinase catalytic subunit delta isoform isoform X1 [K00922; EC 2.7.1.153]
- CTSG (101051891): cathepsin G [K01319; EC 3.4.21.20]
- ARG2 (101033755): arginase-2, mitochondrial isoform X1 [K01476; EC 3.5.3.1]
- ARG1 (101038357): arginase-1 [K01476; EC 3.5.3.1]
- CASP3 (101029697): caspase-3 isoform X1 [K02187; EC 3.4.22.56]
- NFKB1 (101035787): nuclear factor NF-kappa-B p105 subunit isoform X1 [K02580]
- PIK3R1 (101032496): phosphatidylinositol 3-kinase regulatory subunit alpha isoform X1 [K02649]
- PIK3R2 (101033359): phosphatidylinositol 3-kinase regulatory subunit beta [K02649]
- PIK3R3 (101050592): phosphatidylinositol 3-kinase regulatory subunit gamma isoform X1 [K02649]
- PRKCA (101046010): protein kinase C alpha type isoform X1 [K02677; EC 2.7.11.13]
- TNF (101031357): tumor necrosis factor isoform X2 [K03156]
- C8A (101046777): complement component C8 alpha chain [K03997]
- C8B (101047099): complement component C8 beta chain [K03998]
- C8G (101034811): complement component C8 gamma chain [K03999]
- C9 (101034195): complement component C9 [K04000]
- 101034152: cAMP-dependent protein kinase catalytic subunit gamma-like [K04345; EC 2.7.11.11]
- PRKACA (101036705): cAMP-dependent protein kinase catalytic subunit alpha isoform X1 [K04345; EC 2.7.11.11]
- PRKACG (101043989): cAMP-dependent protein kinase catalytic subunit gamma isoform X1 [K04345; EC 2.7.11.11]
- PRKACB (101047300): cAMP-dependent protein kinase catalytic subunit beta isoform X1 [K04345; EC 2.7.11.11]
- IL1R1 (101031937): interleukin-1 receptor type 1 [K04386]
- IL1R2 (101032260): LOW QUALITY PROTEIN: interleukin-1 receptor type 2 [K04387]
- CD14 (101051835): monocyte differentiation antigen CD14 [K04391]
- HSPB1 (101031388): heat shock protein beta-1 [K04455]
- IL1B (101033664): interleukin-1 beta [K04519]
- GNAS (101043452): guanine nucleotide-binding protein G(s) subunit alpha isoforms XLas isoform X1 [K04632]
- 104652116: neuroendocrine secretory protein 55 [K04632]
- GNAL (101050072): guanine nucleotide-binding protein G(olf) subunit alpha isoform X2 [K04633]
- GNAQ (101051855): guanine nucleotide-binding protein G(q) subunit alpha [K04634]
- GNA11 (101032578): guanine nucleotide-binding protein subunit alpha-11 [K04635]
- GNA14 (101042720): guanine nucleotide-binding protein subunit alpha-14 [K04636]
- GNA15 (101030896): guanine nucleotide-binding protein subunit alpha-15 [K04637]
- IFNG (101033464): interferon gamma [K04687]
- RELA (101035406): transcription factor p65 [K04735]
- IL6 (101034757): interleukin-6 [K05405]
- IL12A (101044358): interleukin-12 subunit alpha [K05406]
- IL12B (101049311): interleukin-12 subunit beta [K05425]
- CSF2 (101043583): granulocyte-macrophage colony-stimulating factor [K05427]
- IL10 (101052580): interleukin-10 [K05443]
- 101048540: C-X-C motif chemokine 2 [K05505]
- LAMC1 (101037029): laminin subunit gamma-1 [K05635]
- LAMB1 (101045731): laminin subunit beta-1 [K05636]
- LAMA2 (101032961): laminin subunit alpha-2 isoform X1 [K05637]
- LAMA1 (101041079): laminin subunit alpha-1 [K05637]
- ACTN1 (101039348): alpha-actinin-1 isoform X2 [K05699]
- ACTN4 (101050047): alpha-actinin-4 isoform X1 [K05699]
- VCL (101045429): vinculin isoform X2 [K05700]
- FN1 (101045340): fibronectin isoform X10 [K05717]
- PTK2 (101052217): focal adhesion kinase 1 [K05725; EC 2.7.10.2]
- PLCB3 (101029401): 1-phosphatidylinositol 4,5-bisphosphate phosphodiesterase beta-3 [K05858; EC 3.1.4.11]
- PLCB4 (101046851): 1-phosphatidylinositol 4,5-bisphosphate phosphodiesterase beta-4 isoform X3 [K05858; EC 3.1.4.11]
- PLCB1 (101047168): 1-phosphatidylinositol 4,5-bisphosphate phosphodiesterase beta-1 isoform X2 [K05858; EC 3.1.4.11]
- PLCB2 (101052271): 1-phosphatidylinositol 4,5-bisphosphate phosphodiesterase beta-2 isoform X1 [K05858; EC 3.1.4.11]
- COL1A2 (101045518): collagen alpha-2(I) chain [K06236]
- COL1A1 (101051510): collagen alpha-1(I) chain isoform X1 [K06236]
- COL4A3 (101034927): collagen alpha-3(IV) chain isoform X1 [K06237]
- COL4A4 (101035241): collagen alpha-4(IV) chain [K06237]
- COL4A5 (101035708): collagen alpha-5(IV) chain isoform X3 [K06237]
- COL4A1 (101038957): collagen alpha-1(IV) chain [K06237]
- COL4A2 (101044518): collagen alpha-2(IV) chain [K06237]
- COL4A6 (101051846): collagen alpha-6(IV) chain [K06237]
- LAMA3 (101042136): laminin subunit alpha-3 isoform X1 [K06240]
- LAMA5 (101046958): laminin subunit alpha-5 [K06240]
- 104650868: laminin subunit alpha-3-like [K06240]
- LAMA4 (101054093): laminin subunit alpha-4 [K06241]
- LAMB2 (101027384): laminin subunit beta-2 [K06243]
- LAMB3 (101041547): laminin subunit beta-3 [K06244]
- LAMB4 (101050272): laminin subunit beta-4 [K06245]
- LAMC2 (101035864): laminin subunit gamma-2 [K06246]
- LAMC3 (101054103): laminin subunit gamma-3 [K06247]
- CD1E (101044987): T-cell surface glycoprotein CD1e, membrane-associated isoform X1 [K06448]
- CD1B (101045925): T-cell surface glycoprotein CD1b [K06448]
- CD1D (101046248): antigen-presenting glycoprotein CD1d isoform X1 [K06448]
- 104652882: T-cell surface glycoprotein CD1a-like [K06448]
- ITGAM (101035688): integrin alpha-M isoform X1 [K06461]
- ITGB2 (101053620): integrin beta-2 [K06464]
- 101033685: immunoglobulin heavy chain [K06856]
- 101040997: immunoglobulin heavy chain [K06856]
- 101041646: immunoglobulin heavy chain [K06856]
- 101054381: immunoglobulin heavy chain [K06856]
- RAB5A (101034494): ras-related protein Rab-5A [K07887]
- 101046115: ras-related protein Rab-5B [K07888]
- RAB5C (101045231): ras-related protein Rab-5C [K07889]
- RAB7A (101041825): ras-related protein Rab-7a [K07897; EC 3.6.5.2]
- RAB7B (101046682): ras-related protein Rab-7b [K07898]
- ADCY1 (101027981): adenylate cyclase type 1 isoform X1 [K08041; EC 4.6.1.1]
- CXCL8 (101049298): interleukin-8 [K10030]
- TLR2 (101045472): toll-like receptor 2 [K10159]
- TLR4 (101043935): toll-like receptor 4 isoform X1 [K10160]
- MUC2 (101031458): mucin-2 [K10955]
- NOS2 (101041016): nitric oxide synthase, inducible isoform X1 [K13241; EC 1.14.13.39]
- 101028711: peroxiredoxin-1 [K13279; EC 1.11.1.24]
- TGFB1 (101047980): transforming growth factor beta-1 isoform X2 [K13375]
- TGFB2 (101044624): transforming growth factor beta-2 isoform X2 [K13376]
- TGFB3 (101048819): transforming growth factor beta-3 isoform X1 [K13377]
- SERPINB10 (101037039): serpin B10 [K13963]
- SERPINB3 (101038202): serpin B3 isoform X1 [K13963]
- SERPINB13 (101038737): serpin B13 [K13963]
- SERPINB6 (101047880): serpin B6 [K13963]
- SERPINB9 (101048205): serpin B9 [K13963]
- PRKCB (101039384): protein kinase C beta type isoform X1 [K19662; EC 2.7.11.13]
- PRKCG (101032613): protein kinase C gamma type [K19663; EC 2.7.11.13]
- COL3A1 (101039232): collagen alpha-1(III) chain [K19720]
